Teichoic acid biosynthesis - Roseobacter fucihabitans
KEGG pathway rfu00552
Organism: Roseobacter fucihabitans (Prokaryotes > Bacteria > Alphaproteobacteria > Roseobacter)
Projected from a reference pathway through KEGG orthologs, so not all of it need apply to this organism.
Class: Metabolism > Glycan biosynthesis and metabolism

Teichoic acids (TAs) are a class of cell surface glycopolymers found in the cell wall of Gram-positive bacteria. They are anionic polymers consisting of glycerol phosphate (GroP) or ribitol phosphate (RboP) repeat units linked by phosphodiester bonds. There are two types of teichoic acids: wall teichoic acid (WTA), which is attached to peptidoglycan by a disaccharide linkage unit, and lipoteichoic acid (LTA), which is attached to the plasma membrane by the Glc-DAG anchor. The repat units of both WTA and LTA may further be modified by glycosyl residues and/or D-alanine esters, generating structural variations.

## Reactions
  di-trans,poly-cis-Undecaprenyl diphosphate => di-trans,poly-cis-Undecaprenyl phosphate. di-trans,poly-cis-Undecaprenyl diphosphate + H2O <=> di-trans,poly-cis-Undecaprenyl phosphate + Orthophosphate (R05627, EC 3.6.1.27). Catalysed by undecaprenyl-diphosphatase: uppP (ROLI_005130).
